2838238.5 (emmamglass/PATHGENN): Pentose and glucuronate interconversions
Organism: Leptospira sp. mild_001
5 reactions and 6 genes.
The model file names no subsystems; reactions are grouped by the subsystem or pathway that their identifiers have in BiGG, VMH, KEGG or MetaCyc, so a group may be only a fragment of its pathway.
The model names genes by KEGG entries, such as vba:IMCC26134_10125. These are probably homologs, not this organism's own genes.

reaction | equation | compartment | EC | gene rule | PMID
2-Dehydro-3-deoxy-D-gluconate:NAD+ 5-oxidoreductase | 2-keto-3-deoxygluconate + NAD <=> 2,5-Diketo-3-deoxy-D-gluconate + NADH + H+ | cytosol | 1.1.1.125, 1.1.1.127 | vba:IMCC26134_10125 | -
2,5-dioxopentanoate:NADP+ 5-oxidoreductase | 2,5-Dioxopentanoate + H2O + NADP <=> NADPH + 2-Oxoglutarate + 2 H+ | cytosol | 1.2.1.26, 1.2.1.3 | lil:LA_0869 or sld:T261_0279 | -
D-Altronate:NAD+ 3-oxidoreductase | D-Altronate + NAD <=> D-Tagaturonate + NADH + H+ | cytosol | 1.1.1.58 | sbu:SpiBuddy_3010 | -
GALU | UTP + Glucose-1-phosphate <=> PPi + UDP-glucose | cytosol | 2.7.7.9 | lis:LIL_20213 | -
CTP:D-ribitol-5-phosphate cytidylyltransferase | Ribitol 5-phosphate + CTP <=> CDP-ribitol + PPi | cytosol | 2.7.7.40 | lis:LIL_10996 | -

Genes: vba:IMCC26134_10125, lil:LA_0869, sld:T261_0279, sbu:SpiBuddy_3010, lis:LIL_20213, lis:LIL_10996